Organism: Humulus lupulus
Source: HopCyc enzyme list, placed on PMN pathways by enzyme name (computationally predicted pathway/genome database)

Steps:
1. α-D-glucose 6-phosphate <=> β-D-glucose 6-phosphate (EC 5.1.3.15; spontaneous)
   enzyme: D-glucose 6-phosphate 1-epimerase, encoded by 000869F.G2, 009404F.G2, 002594F.G33, 009777F.G3, 000798F.G37, 000360F.G37, 006451F.G6, 002519F.G37, 004761F.G8, 009002F.G6
2. UDP-α-D-glucose + diphosphate <=> α-D-glucopyranose 1-phosphate + UTP + H+ (EC 2.7.7.64, 2.7.7.9)
   no enzyme is linked to this step in the database
3. β-D-fructofuranose 6-phosphate <=> α-D-glucose 6-phosphate (EC 5.3.1.9)
   enzyme: glucose-6-phosphate isomerase, encoded by 001011F.G68, 002176F.G20, 002196F.G28, 003081F.G8, 001011F.G67, 000288F.G24, 002176F.G21, 001538F.G12, 000376F.G1, 003276F.G2, 001538F.G11
4. D-glucopyranose 6-phosphate <=> α-D-glucopyranose 1-phosphate (EC 5.4.2.2)
   enzyme: phosphoglucomutase, encoded by 007148F.G2, 001623F.G15, 006165F.G11, 000261F.G14, 000934F.G11, 010666F.G3, 000119F.G33, 000279F.G22
5. H+ + α-D-glucopyranose 1-phosphate + ATP => ADP-α-D-glucose + diphosphate (EC 2.7.7.27)
   enzyme: glucose-1-phosphate adenylyltransferase, encoded by 004035F.G15, 000000F.G222, 002660F.G11, 002154F.G23, 000000F.G224, 000246F.G19, 001955F.G19, 003415F.G32, 001390F.G18, 000588F.G21, 002501F.G13, 004527F.G14, 007159F.G3
6. ADP-α-D-glucose + a (1→4)-α-D-glucan => ADP + a (1→4)-α-D-glucan (EC 2.4.1.21)
   enzyme: glycogen synthase, encoded by 004131F.G8, 007647F.G4, 000454F.G20, 003685F.G15, 000269F.G38, 000709F.G25, 000049F.G65, 001375F.G41, 007647F.G2, 000709F.G23, 001806F.G22, 001375F.G42, 003640F.G15, 004997F.G12, 000049F.G64, 003685F.G14, 004018F.G16
7. a (1→4)-α-D-glucan => a (1,6)-α-D-glucosyl-(1,4)-α-glucan (EC 2.4.1.18)
   enzyme: 1,4-alpha-glucan branching enzyme, encoded by 005050F.G11, 002879F.G12, 000305F.G32, 000241F.G11, 007570F.G4, 007570F.G3, 000238F.G80
8. n (1,6)-α-D-glucosyl-(1,4)-α-glucan + n H2O => n maltooligosaccharide + n (1,6)-α-D-glucosyl-(1,4)-α-glucan (EC 3.2.1.68)
   enzyme: Isoamylase, encoded by 002382F.G29, 003494F.G5, 000156F.G43, 009160F.G5, 000472F.G2, 003685F.G58, 003683F.G28, 000156F.G44, 000075F.G86
9. n (1,6)-α-D-glucosyl-(1,4)-α-glucan => n amylopectin (location: chloroplast stroma)
   no enzyme is linked to this step in the database
10. ADP-α-D-glucose + n (1→4)-α-D-glucan => ADP + n α-amylose (EC 2.4.1.242)
   no enzyme is linked to this step in the database
   follows step 6
11. n α-amylose => n amylopectin (EC 2.4.1.18)
   no enzyme is linked to this step in the database
12. n amylopectin + α-amylose => n starch
   no enzyme is linked to this step in the database
   follows step 10, 9
13. sucrose + H2O => β-D-fructofuranose + D-glucopyranose (EC 3.2.1.26, 3.2.1.48)
   no enzyme is linked to this step in the database
14. D-glucopyranose + ATP => D-glucopyranose 6-phosphate + ADP + H+ (EC 2.7.1.1, 2.7.1.2)
   enzyme: hexokinase, encoded by 003606F.G18, 000011F.G49, 000355F.G48, 000155F.G64, 001332F.G10, 004740F.G15, 001331F.G16, 002280F.G12, 002617F.G4
15. β-D-fructofuranose + ATP => H+ + β-D-fructofuranose 6-phosphate + ADP (EC 2.7.1.4)
   enzyme: fructokinase, encoded by 005182F.G7, 003690F.G10, 001332F.G10, 001215F.G17, 002280F.G12, 000037F.G79, 000008F.G139, 000002F.G13, 000628F.G51
   follows step 13

Genes (91): 000869F.G2, 009404F.G2, 002594F.G33, 009777F.G3, 000798F.G37, 000360F.G37, 006451F.G6, 002519F.G37, 004761F.G8, 009002F.G6, 001011F.G68, 002176F.G20, 002196F.G28, 003081F.G8, 001011F.G67, 000288F.G24, 002176F.G21, 001538F.G12, 000376F.G1, 003276F.G2, 001538F.G11, 007148F.G2, 001623F.G15, 006165F.G11, 000261F.G14, 000934F.G11, 010666F.G3, 000119F.G33, 000279F.G22, 004035F.G15, 000000F.G222, 002660F.G11, 002154F.G23, 000000F.G224, 000246F.G19, 001955F.G19, 003415F.G32, 001390F.G18, 000588F.G21, 002501F.G13, 004527F.G14, 007159F.G3, 004131F.G8, 007647F.G4, 000454F.G20, 003685F.G15, 000269F.G38, 000709F.G25, 000049F.G65, 001375F.G41, 007647F.G2, 000709F.G23, 001806F.G22, 001375F.G42, 003640F.G15, 004997F.G12, 000049F.G64, 003685F.G14, 004018F.G16, 005050F.G11, 002879F.G12, 000305F.G32, 000241F.G11, 007570F.G4, 007570F.G3, 000238F.G80, 002382F.G29, 003494F.G5, 000156F.G43, 009160F.G5, 000472F.G2, 003685F.G58, 003683F.G28, 000156F.G44, 000075F.G86, 003606F.G18, 000011F.G49, 000355F.G48, 000155F.G64, 001332F.G10, 004740F.G15, 001331F.G16, 002280F.G12, 002617F.G4, 005182F.G7, 003690F.G10, 001215F.G17, 000037F.G79, 000008F.G139, 000002F.G13, 000628F.G51

The pathway described above is: superpathway of sucrose and starch metabolism I (non-photosynthetic tissue)

Identifier: PWYQT-4466
Sub-pathways: starch biosynthesis; sucrose degradation III (sucrose invertase)
Evidence in the reference record: computational
